Target: Vav2
Organism: Mus musculus (translated from human by orthology)
Evidence: text mining, prediction, high-throughput screens or automatic expansion of pathway diagrams; not curated as such by hand
Identifier: Q60992
Protein name: Guanine nucleotide exchange factor VAV2

Text-mined or predicted regulation:
Csf1r (Macrophage colony-stimulating factor 1 receptor) acts on Vav2 [NetworKIN; PMID 17570479]
Epha4 (Ephrin type-A receptor 4) acts on Vav2 [REACH; PMID 15848800]
Transcription factors without a cited paper, each regulates transcription of Vav2: Arid3a, Bcl11a, Bcl6, Bhlhe22, Bhlhe40, Cbx2, Ebf1, Elf1, Esrra, Etv1, Etv4, Gabpa, Hbp1, Hnf4g, Hoxa9, Hsf1, Kdm5b, Klf5, Max, Maz, Mycn, Myod1, Nfkb1, Nr2f1, Nr2f6, Pax5, Rela, Relb, Runx3, Rxra, Snai2, Sp1, Srebf2, Tcf12, Terf1, Tfap4, Tp63, Tp73, Twist1, Yy1, Zbtb7a, Zeb1, Zfp273, Zfp457, Zfp58, Zfp595, Zfp708, Zfp738, Zfp85, Zhx1, Zkscan1, Znf143, Znf728 [ReMap, DoRothEA confidence D]; Ascl1, Klf9, Myc [JASPAR, ReMap, DoRothEA confidence C]; Cebpa, E2f4, Egr1, Foxa1, Gata3, Runx1, Stat1 [PAZAR, DoRothEA confidence D]; Ctcf, Esr1, Hnf4a, Tp53, Znf263 [PAZAR, ReMap, DoRothEA confidence B]; E2f1, Tfap2c [ENCODE-proximal, PAZAR, ReMap, DoRothEA confidence B]; Erg [ARACNe-GTEx, HOCOMOCO, ReMap, DoRothEA confidence B]; Ets1 [HOCOMOCO, ReMap, DoRothEA confidence C]; Mxi1 [HOCOMOCO, JASPAR, ReMap, DoRothEA confidence C]; Tcf3 [ARACNe-GTEx, JASPAR, ReMap, DoRothEA confidence B]
Phosphorylation at Tyr142 by Igf1r [KEA; PMID 17570479]
Phosphorylation at Tyr159 by Fyn [KEA; PMID 17570479]
Phosphorylation at Tyr172 by Src [KEA, REACH, RLIMS-P; PMID 17570479, 23118862, 23457577]; Epha4 [REACH; PMID 15848800]; Csf1r [KEA; PMID 17570479]; Insr [KEA; PMID 17570479]